Nucleotides and nucleic acids in Brevibacillus massiliensis
Subsystem of EMBL GEMs Brevibacillus massiliensis, a genome-scale metabolic model of Brevibacillus massiliensis. It holds 13 reactions and 7 genes.
The model file names no subsystems; reactions are grouped by the subsystem or pathway that their identifiers have in BiGG, VMH, KEGG or MetaCyc, so a group may be only a fragment of its pathway.

reaction | equation | compartment | EC | gene rule | PMID
3  nucleotidase  3  AMP | H2O + 3'-AMP -> Adenosine + Phosphate | cytosol | 3.1.3.6 | WP_019120128.1 | -
3  nucleotidase  3  UMP | H2O + 3'-UMP -> Phosphate + Uridine | cytosol | 3.1.3.6 | WP_019120128.1 | -
3  nucleotidase  3  cMP | H2O + 3'-cmp -> Cytidine + Phosphate | cytosol | 3.1.3.6 | WP_019120128.1 | -
3  nucleotidase  guanosine 3  phosphate | H2O + 3'-GMP -> Guanosine + Phosphate | cytosol | 3.1.3.6 | WP_019120128.1 | -
Deoxycytidine kinase | ATP + Deoxycytidine -> ADP + DCMP + H+ | cytosol | 2.7.1.145, 2.7.1.213, 2.7.1.74 | WP_019119803.1 | -
NAD kinase  GTP | GTP + NAD+ -> GDP + H+ + NADP+ | cytosol | 2.7.1.23 | WP_019121527.1 | -
NAD kinase  dATP | DATP + NAD+ -> DADP + H+ + NADP+ | cytosol | 2.7.1.23 | WP_019121527.1 | -
NAD kinase  dGTP | DGTP + NAD+ -> DGDP + H+ + NADP+ | cytosol | 2.7.1.23 | WP_019121527.1 | -
NAD kinase  dCTP | DCTP + NAD+ -> DCDP + H+ + NADP+ | cytosol | 2.7.1.23 | WP_019121527.1 | -
NAD kinase  dTTP | DTTP + NAD+ -> DTDP + H+ + NADP+ | cytosol | 2.7.1.23 | WP_019121527.1 | -
Phosphoribosylformylglycinamidine synthase | ATP + N2-Formyl-N1-(5-phospho-D-ribosyl)glycinamide + L-Glutamine + H2O -> ADP + 2-(Formamido)-N1-(5-phospho-D-ribosyl)acetamidine + L-Glutamate + 2 H+ + Phosphate | cytosol | 6.3.5.3 | WP_019121725.1 and WP_019121726.1 and WP_019121727.1 | -
Phosphoribosylaminoimidazole synthetase | ATP + 2-(Formamido)-N1-(5-phospho-D-ribosyl)acetamidine -> ADP + 5-amino-1-(5-phospho-D-ribosyl)imidazole + H+ + Phosphate | cytosol | 6.3.3.1 | WP_019121723.1 | -
Uricase | 2 H2O + O2 + Urate -> Allantoin + CO2 + Hydrogen peroxide | cytosol | 1.7.3.3 | - | -